Tricarboxylic acid cycle in Serinicoccus hydrothermalis

Class: Carbohydrate metabolism. Proteins placed by automatic annotation (unreviewed entries).

Sub-pathway: (S)-malate from fumarate
Step 1 of 1: fumarate hydratase (EC 4.2.1.2). Genes: fumC (SGUI_0063, A0A1B1N7Q4)
  (S)-malate = fumarate + H2O [RHEA:12460]

Sub-pathway: isocitrate from oxaloacetate
Step 1 of 2: citrate synthase (unknown stereospecificity) (EC 2.3.3.16); citrate (Si)-synthase (EC 2.3.3.1). Genes: SGUI_1802 (A0A1B1NCP1), SGUI_2060 (A0A1B1NDG1), SGUI_2994 (A0A1B1NG30)
  oxaloacetate + acetyl-CoA + H2O = citrate + CoA + H(+) [RHEA:16845]
Step 2 of 2: aconitate hydratase (EC 4.2.1.3). Genes: SGUI_0584 (A0A1B1N960)
  citrate = D-threo-isocitrate [RHEA:10336]

Sub-pathway: succinyl-CoA from 2-oxoglutarate (dehydrogenase route)
Step 1 of 1: dihydrolipoyllysine-residue succinyltransferase (EC 2.3.1.61); oxoglutarate dehydrogenase (succinyl-transferring) (EC 1.2.4.2). Genes: SGUI_1274 (A0A1B1NB60)
  N(6)-[(R)-dihydrolipoyl]-L-lysyl-[protein] + succinyl-CoA = N(6)-[(R)-S(8)-succinyldihydrolipoyl]-L-lysyl-[protein] + CoA [RHEA:15213]
  N(6)-[(R)-lipoyl]-L-lysyl-[protein] + 2-oxoglutarate + H(+) = N(6)-[(R)-S(8)-succinyldihydrolipoyl]-L-lysyl-[protein] + CO2 [RHEA:12188]

Sub-pathway: succinate from succinyl-CoA (ligase route)
Step 1 of 1: succinate--CoA ligase (ADP-forming) (EC 6.2.1.5); succinate--CoA ligase (GDP-forming) (EC 6.2.1.4). Genes: sucC (SGUI_3072, A0A1B1NGA6), sucD (SGUI_3073, A0A1B1NGC5)
  succinate + ATP + CoA = succinyl-CoA + ADP + phosphate [RHEA:17661]
  GTP + succinate + CoA = succinyl-CoA + GDP + phosphate [RHEA:22120]

Not placed at a step:
Other members. Genes: SGUI_2061 (A0A1B1NDE1)
